A KEGG organism pathway
Organism: Mycobacterium tuberculosis H37Rv (Prokaryotes > Bacteria > Actinomycetota > Mycobacterium)
Derived from the reference map by orthology, which does not show that the pathway is active here.

## Reaction sequence 1
(1) Acetyl-CoA => Malonyl-CoA. ATP + Acetyl-CoA + HCO3- <=> ADP + Orthophosphate + Malonyl-CoA (R00742, EC 6.4.1.2). Catalysed by acetyl-CoA/propionyl-CoA/long-chain acyl-CoA carboxylase, biotin carboxylase, biotin carboxyl carrier protein: RVBD_3285; acetyl-CoA/propionyl-CoA carboxylase carboxyl transferase subunit: RVBD_2247.
(2) Malonyl-CoA + Acyl-carrier protein => Malonyl-[acyl-carrier protein]. Malonyl-CoA + Acyl-carrier protein <=> CoA + Malonyl-[acyl-carrier protein] (R01626, EC 2.3.1.39, 2.3.1.-). Catalysed by [acyl-carrier-protein] S-malonyltransferase: RVBD_0649, RVBD_2243; fatty acid synthase, bacteria type: RVBD_2524c.
(3) Long-chain acyl-CoA + Malonyl-[acyl-carrier protein] => Long-chain 3-oxoacyl-[acyl-carrier protein]. Long-chain acyl-CoA + Malonyl-[acyl-carrier protein] <=> Long-chain 3-oxoacyl-[acyl-carrier protein] + CoA + CO2 (R13257, EC 2.3.1.301). Catalysed by mycobacterial beta-ketoacyl-[acyl-carrier protein] synthase III: RVBD_0533c.
(4) From the product of step 2: Long-chain acyl-[acyl-carrier protein] + Malonyl-[acyl-carrier protein] => Long-chain 3-oxoacyl-[acyl-carrier protein]. Long-chain acyl-[acyl-carrier protein] + Malonyl-[acyl-carrier protein] <=> Long-chain 3-oxoacyl-[acyl-carrier protein] + CO2 + Acyl-carrier protein (R13258, EC 2.3.1.293). Catalysed by meromycolic acid 3-oxoacyl-[acyl-carrier protein] synthase I: RVBD_2245.
(5) Long-chain 3-oxoacyl-[acyl-carrier protein] => Long-chain (3R)-3-hydroxyacyl-[acyl-carrier protein]. Long-chain (3R)-3-hydroxyacyl-[acyl-carrier protein] + NADP+ <=> Long-chain 3-oxoacyl-[acyl-carrier protein] + NADPH + H+ (R13259, EC 1.1.1.-). Catalysed by meromycolic acid 3-oxoacyl-[acyl-carrier protein] reductase: RVBD_1483.
(6) Long-chain (3R)-3-hydroxyacyl-[acyl-carrier protein] => Long-chain trans-2-enoyl-[acyl-carrier protein]. Long-chain (3R)-3-hydroxyacyl-[acyl-carrier protein] <=> Long-chain trans-2-enoyl-[acyl-carrier protein] + H2O (R13260, EC 4.2.1.-). Catalysed by meromycolic acid (3R)-3-hydroxyacyl-[acyl-carrier protein] dehydratase HadA: RVBD_0635; meromycolic acid (3R)-3-hydroxyacyl-[acyl-carrier protein] dehydratase HadB: RVBD_0636.
(7) Long-chain trans-2-enoyl-[acyl-carrier protein] => Long-chain acyl-[acyl-carrier protein]. Long-chain acyl-[acyl-carrier protein] + NAD+ <=> Long-chain trans-2-enoyl-[acyl-carrier protein] + NADH + H+ (R13261, EC 1.3.1.118). Catalysed by meromycolic acid enoyl-[acyl-carrier protein] reductase: RVBD_1484.
(8) From the product of step 2: Very-long-chain acyl-[acyl-carrier protein] + Malonyl-[acyl-carrier protein] => Very-long-chain 3-oxoacyl-[acyl-carrier protein]. Very-long-chain acyl-[acyl-carrier protein] + Malonyl-[acyl-carrier protein] <=> Very-long-chain 3-oxoacyl-[acyl-carrier protein] + CO2 + Acyl-carrier protein (R13262, EC 2.3.1.293). Catalysed by meromycolic acid 3-oxoacyl-[acyl-carrier protein] synthase I: RVBD_2245.
(9) Very-long-chain 3-oxoacyl-[acyl-carrier protein] => Very-long-chain (3R)-3-hydroxyacyl-[acyl-carrier protein]. Very-long-chain (3R)-3-hydroxyacyl-[acyl-carrier protein] + NADP+ <=> Very-long-chain 3-oxoacyl-[acyl-carrier protein] + NADPH + H+ (R13263, EC 1.1.1.-). Catalysed by meromycolic acid 3-oxoacyl-[acyl-carrier protein] reductase: RVBD_1483.
(10) Very-long-chain (3R)-3-hydroxyacyl-[acyl-carrier protein] => Very-long-chain trans-2-enoyl-[acyl-carrier protein]. Very-long-chain (3R)-3-hydroxyacyl-[acyl-carrier protein] <=> Very-long-chain trans-2-enoyl-[acyl-carrier protein] + H2O (R13264, EC 4.2.1.-). Catalysed by meromycolic acid (3R)-3-hydroxyacyl-[acyl-carrier protein] dehydratase HadA: RVBD_0635; meromycolic acid (3R)-3-hydroxyacyl-[acyl-carrier protein] dehydratase HadB: RVBD_0636.
(11) Very-long-chain trans-2-enoyl-[acyl-carrier protein] => Very-long-chain acyl-[acyl-carrier protein]. Very-long-chain acyl-[acyl-carrier protein] + NAD+ <=> Very-long-chain trans-2-enoyl-[acyl-carrier protein] + NADH + H+ (R13265, EC 1.3.1.118). Catalysed by meromycolic acid enoyl-[acyl-carrier protein] reductase: RVBD_1484.
(12) From the product of step 2: Ultra-long-chain mono-unsaturated acyl-[acyl-carrier protein] + Malonyl-[acyl-carrier protein] => Ultra-long-chain mono-unsaturated 3-oxo-fatty acyl-[acyl-carrier protein]. Ultra-long-chain mono-unsaturated acyl-[acyl-carrier protein] + Malonyl-[acyl-carrier protein] <=> Ultra-long-chain mono-unsaturated 3-oxo-fatty acyl-[acyl-carrier protein] + CO2 + Acyl-carrier protein (R13266, EC 2.3.1.293). Catalysed by meromycolic acid 3-oxoacyl-[acyl-carrier protein] synthase I: RVBD_2245.
(13) Ultra-long-chain mono-unsaturated 3-oxo-fatty acyl-[acyl-carrier protein] => Ultra-long-chain mono-unsaturated (3R)-3-hydroxyacyl-[acyl-carrier protein]. Ultra-long-chain mono-unsaturated (3R)-3-hydroxyacyl-[acyl-carrier protein] + NADP+ <=> Ultra-long-chain mono-unsaturated 3-oxo-fatty acyl-[acyl-carrier protein] + NADPH + H+ (R13267, EC 1.1.1.-). Catalysed by meromycolic acid 3-oxoacyl-[acyl-carrier protein] reductase: RVBD_1483.
(14) Ultra-long-chain mono-unsaturated (3R)-3-hydroxyacyl-[acyl-carrier protein] => Ultra-long-chain mono-unsaturated trans-2-enoyl-[acyl-carrier protein]. Ultra-long-chain mono-unsaturated (3R)-3-hydroxyacyl-[acyl-carrier protein] <=> Ultra-long-chain mono-unsaturated trans-2-enoyl-[acyl-carrier protein] + H2O (R13268, EC 4.2.1.-). Catalysed by meromycolic acid (3R)-3-hydroxyacyl-[acyl-carrier protein] dehydratase HadA: RVBD_0635; meromycolic acid (3R)-3-hydroxyacyl-[acyl-carrier protein] dehydratase HadB: RVBD_0636.
(15) Ultra-long-chain mono-unsaturated trans-2-enoyl-[acyl-carrier protein] => Ultra-long-chain mono-unsaturated acyl-[acyl-carrier protein]. Ultra-long-chain mono-unsaturated acyl-[acyl-carrier protein] + NAD+ <=> Ultra-long-chain mono-unsaturated trans-2-enoyl-[acyl-carrier protein] + NADH + H+ (R13269, EC 1.3.1.118). Catalysed by meromycolic acid enoyl-[acyl-carrier protein] reductase: RVBD_1484.
(16) From the product of step 2: Ultra-long-chain di-unsaturated acyl-[acyl-carrier protein] + Malonyl-[acyl-carrier protein] => Ultra-long-chain di-unsaturated 3-oxo-fatty acyl-[acyl-carrier protein]. Ultra-long-chain di-unsaturated acyl-[acyl-carrier protein] + Malonyl-[acyl-carrier protein] <=> Ultra-long-chain di-unsaturated 3-oxo-fatty acyl-[acyl-carrier protein] + CO2 + Acyl-carrier protein (R13270, EC 2.3.1.294). Catalysed by meromycolic acid 3-oxoacyl-[acyl-carrier protein] synthase II: RVBD_2246.
(17) Ultra-long-chain di-unsaturated 3-oxo-fatty acyl-[acyl-carrier protein] => Ultra-long-chain di-unsaturated (3R)-3-hydroxyacyl-[acyl-carrier protein]. Ultra-long-chain di-unsaturated (3R)-3-hydroxyacyl-[acyl-carrier protein] + NADP+ <=> Ultra-long-chain di-unsaturated 3-oxo-fatty acyl-[acyl-carrier protein] + NADPH + H+ (R13271, EC 1.1.1.-). Catalysed by meromycolic acid 3-oxoacyl-[acyl-carrier protein] reductase: RVBD_1483.
(18) Ultra-long-chain di-unsaturated (3R)-3-hydroxyacyl-[acyl-carrier protein] => Ultra-long-chain di-unsaturated trans-2-enoyl-[acyl-carrier protein]. Ultra-long-chain di-unsaturated (3R)-3-hydroxyacyl-[acyl-carrier protein] <=> Ultra-long-chain di-unsaturated trans-2-enoyl-[acyl-carrier protein] + H2O (R13272, EC 4.2.1.-). Catalysed by meromycolic acid (3R)-3-hydroxyacyl-[acyl-carrier protein] dehydratase HadB: RVBD_0636; meromycolic acid (3R)-3-hydroxyacyl-[acyl-carrier protein] dehydratase HadC: RVBD_0637; meromycolic acid (3R)-3-hydroxyacyl-[acyl-carrier protein] dehydratase HadD: RVBD_0504c.
(19) Ultra-long-chain di-unsaturated trans-2-enoyl-[acyl-carrier protein] => Ultra-long-chain di-unsaturated acyl-[acyl-carrier protein]. Ultra-long-chain di-unsaturated acyl-[acyl-carrier protein] + NAD+ <=> Ultra-long-chain di-unsaturated trans-2-enoyl-[acyl-carrier protein] + NADH + H+ (R13273, EC 1.3.1.118). Catalysed by meromycolic acid enoyl-[acyl-carrier protein] reductase: RVBD_1484.

## Reaction sequence 2
(1) Very-long-chain acyl-CoA => Very-long-chain alpha-carboxyacyl-CoA. ATP + Very-long-chain acyl-CoA + HCO3- <=> ADP + Orthophosphate + Very-long-chain alpha-carboxyacyl-CoA (R13256, EC 6.4.1.-). Catalysed by acetyl-CoA/propionyl-CoA/long-chain acyl-CoA carboxylase, biotin carboxylase, biotin carboxyl carrier protein: RVBD_3285; long-chain acyl-CoA carboxylase carboxyl transferase subunit: RVBD_3799c; propionyl-CoA/long-chain acyl-CoA carboxylase carboxyl transferase subunit: RVBD_3280; acyl-CoA carboxylase epsilon subunit: RVBD_3281.
(2) New starting compound: Meromycolic acid => Meromycoloyl-[acp Pks13]. ATP + Meromycolic acid + Acyl-carrier protein <=> AMP + Diphosphate + Meromycoloyl-[acp Pks13] (R13274, EC 6.2.1.-). Catalysed by fatty acyl-AMP ligase FadD32: RVBD_3801c.
(3) Meromycoloyl-[acp Pks13] + Very-long-chain alpha-carboxyacyl-CoA + alpha,alpha-Trehalose => Trehalose mycolic-beta-ketoester. Meromycoloyl-[acp] + Very-long-chain alpha-carboxyacyl-CoA + alpha,alpha-Trehalose <=> Trehalose mycolic-beta-ketoester + CoA + CO2 + Acyl-carrier protein (R13275). Catalysed by polyketide synthase 13: RVBD_3800c.
(4) Trehalose mycolic-beta-ketoester => Trehalose monomycolate. Trehalose monomycolate + NADP+ <=> Trehalose mycolic-beta-ketoester + NADPH + H+ (R13276). Catalysed by mycolic acid reductase: RVBD_2509.
(5) Trehalose monomycolate => Trehalose dimycolate. 2 Trehalose monomycolate <=> alpha,alpha-Trehalose + Trehalose dimycolate (R13277, EC 2.3.1.122). Catalysed by diacylglycerol O-acyltransferase / trehalose O-mycolyltransferase / mycolyltransferase Ag85: RVBD_0129c, RVBD_1886c, RVBD_3804c.
(6) From the product of step 4: Trehalose monomycolate => mAGP. Trehalose monomycolate + AGP <=> alpha,alpha-Trehalose + mAGP (R13278, EC 2.3.1.-). Catalysed by diacylglycerol O-acyltransferase / trehalose O-mycolyltransferase / mycolyltransferase Ag85: RVBD_0129c, RVBD_1886c, RVBD_3804c.
(7) From the product of step 4: Trehalose monomycolate + D-Glucose => Glucose monomycolate. Trehalose monomycolate + D-Glucose <=> alpha,alpha-Trehalose + Glucose monomycolate (R13280, EC 2.3.1.-). Catalysed by diacylglycerol O-acyltransferase / trehalose O-mycolyltransferase / mycolyltransferase Ag85: RVBD_0129c, RVBD_1886c, RVBD_3804c.

## Further reactions
  Trehalose dimycolate => Mycolic acid. Trehalose dimycolate + H2O <=> Mycolic acid + Trehalose monomycolate (R13279). Catalysed by trehalose dimycolate hydrolase: RVBD_3451.
  Apo-[acyl-carrier protein] => Acyl-carrier protein. CoA + Apo-[acyl-carrier protein] <=> Adenosine 3',5'-bisphosphate + Acyl-carrier protein (R01625, EC 2.7.8.7). Catalysed by holo-[acyl-carrier protein] synthase: RVBD_2523c; enterobactin synthetase component D / holo-[acyl-carrier protein] synthase: RVBD_2794c.

## Other genes on the map
  /: holo-[acyl-carrier protein] synthase [EC:6.3.2.14 2.7.8.7]
  RVBD_1344: acyl carrier protein MbtL [K02078]
  RVBD_2244: meromycolate extension acyl carrier protein AcpM [K02078]
  RVBD_0824c: acyl carrier protein desaturase DesA1 [K03921; EC 1.14.19.2, 1.14.19.11, 1.14.19.26]
  RVBD_1094: acyl carrier protein desaturase DesA2 [K03922; EC 1.14.19.2, 1.14.19.-]
  RVBD_0469: mycolic acid synthase UmaA [K26590; EC 2.1.1.-]
  RVBD_0470c: mycolic acid synthase PcaA [K26591]
  RVBD_0642c: methoxy mycolic acid synthase 4 MmaA4 [K26592]
  RVBD_0643c: methoxy mycolic acid synthase 3 MmaA3 [K26593]
  RVBD_0644c: methoxy mycolic acid synthase 2 MmaA2 [K26595]
  RVBD_0645c: methoxy mycolic acid synthase 1 MmaA1 [K26594; EC 2.1.1.-]
  RVBD_0503c: cyclopropane mycolic acid synthase 2 CmaA2 [K26596]
  RVBD_0132c: F420-dependent glucose-6-phosphate dehydrogenase Fgd2 [K00120; EC 1.1.98.-]

This pathway is Mycolic acid biosynthesis - Mycobacterium tuberculosis H37Rv.
KEGG pathway mtv00074
Class: Metabolism > Lipid metabolism

Mycolic acids are alpha-alkyl, beta-hydroxy long-chain fatty acids, which are essential components of the cell walls of mycobacteria and related bacteria such as Nocardia and Rhodococcus. The structures of mycolic acids are composed of a meromycolic chain and an alpha-branch. Functional groups and carbon chain lengths vary depending on the genus, species and strain levels of bacteria. Corynebacteria also synthesize mycolic acids, called corynomycolic acids, which are shorter and less modified than mycobacterial mycolic acids. In mycobacteria, the biosynthetic pathway starts with de novo synthesis and elongation of fatty acids by FAS I and FAS II, respectively. FAS II products undergo further elongation, desaturation and modification to produce meromycolic acids, while carboxylation of very-long-chain acyl-CoA further elongated by FAS I yields carboxyacyl-CoA (alpha-branch). Mycolic beta-ketoester formed by condensation of the activated meromycolic chain and the carboxylated acyl chain, upon reduction, leads to the mature mycolate, TMM (trehalose monomycolate). Mycolyltransferase (Ag85) then catalyzes the transfer of a mycolate from TMM to the cell wall arabinogalactan and to other TMMs to form mAGP and TDM (trehalose dimycolate), respectively.

## Modules complete in this genome
  Mycolic acid biosynthesis, meromycolic acid + alpha-carboxyacyl-CoA + trehalose => TMM => TDM/mAGP/GMM (M00887)
  Meromycolic acid biosynthesis, initiation and elongation FAS II (KasA) (M00885)
  Meromycolic acid biosynthesis, initiation and elongation FAS II (KasA and KasB) (M00886)
